Pathway: D-Amino acid metabolism - Luteimonas yindakuii
KEGG pathway lus00470
Organism: Luteimonas yindakuii (Prokaryotes > Bacteria > other Gammaproteobacteria > Luteimonas)
Derived from the reference map by orthology, which does not show that the pathway is active here.
Class: Metabolism > Metabolism of other amino acids

Reactions
  L-Alanine <=> D-Alanine (R00401, EC 5.1.1.1). Catalysed by alanine racemase: alr (E5843_08190).
  D-Alanine => D-Alanyl-D-alanine. ATP + 2 D-Alanine <=> ADP + Orthophosphate + D-Alanyl-D-alanine (R01150, EC 6.3.2.4). Catalysed by D-alanine-D-alanine ligase: E5843_12540.
  D-Glutamine => D-Glutamate. D-Glutamine + H2O <=> D-Glutamate + Ammonia (R01579, EC 3.5.1.2). Catalysed by glutaminase: E5843_06845.
  N-Acetyl-D-glutamate <=> N-Acetyl-L-glutamate (R13097, EC 5.1.1.25). Catalysed by L-Ala-D/L-Glu epimerase / N-acetyl-D-glutamate racemase: E5843_05645.
  D-Phenylalanine => Phenylpyruvate. D-Phenylalanine + H2O + Quinone <=> Phenylpyruvate + Ammonia + Hydroquinone (R01374, EC 1.4.5.1). Catalysed by D-amino-acid dehydrogenase: E5843_05135.
  LL-2,6-Diaminoheptanedioate <=> meso-2,6-Diaminoheptanedioate (R02735, EC 5.1.1.7). Catalysed by diaminopimelate epimerase: E5843_01995.
  meso-2,6-Diaminoheptanedioate => L-Lysine. meso-2,6-Diaminoheptanedioate <=> L-Lysine + CO2 (R00451, EC 4.1.1.20). Catalysed by bifunctional diaminopimelate decarboxylase / aspartate kinase: E5843_04835.
